Nuclear receptors
Organism: Canis familiaris. WikiPathways WP170.
This pathway was inferred from Homo sapiens pathway WP170.gpml (WP170_r137004) with a 97.0% conversion rate.
Classified as: transcription factor mediated signaling pathway

Nuclear receptors are a class of proteins found within the interior of cells that are responsible for sensing the presence of steroid and thyroid hormones and certain other molecules. In response, these receptors work in concert with other proteins to regulate the expression of specific genes thereby controlling the development, homeostasis, and metabolism of the organism. Nuclear receptors have the ability to directly bind to DNA and regulate the expression of adjacent genes, hence these receptors are classified as transcription factors. The regulation of gene expression by nuclear receptors only happens when a liganda molecule which affects the receptor's behavioris present. More specifically, ligand binding to a nuclear receptor results in a conformational change in the receptor which in turn activates the receptor resulting in up-regulation of gene expression. A unique property of nuclear receptors which differentiate them from other classes of receptors is their ability to directly interact with and control the expression of genomic DNA. Consequently nuclear receptors play key roles in both embryonic development and adult homeostasis.
Source: Wikipedia

Proteins on this pathway have targeted assays available via the CPTAC Assay Portal

Interactions (the order is not curated; it follows the arrows of the diagram):
1. retinoic acid binds (RARB, RARG, RARA)
2. Oxysterols binds (NR1H2, NR1H3)
3. d3 vitamins binds (VDR, NR1I2, NR1I3)
4. progesterone binds PGR
5. estrogen binds (ESR2, ESR1)

Also drawn, without a connecting line: (RXRB, RXRG, RXRA); (PPARD, PPARG, PPARA); (NR2F2, NR2F1, NR2F6); (THRB, THRA); (NR4A2, NR4A1); (NR5A2, SF-1 (NR5A1)); (RORC, RORA, ROR1); (ESRRA, ESRRB); NR1D2; NR0B1; HNF4A; NR2C2; NR2E1; NR3C1; AR

Genes and proteins (38): RXRB, ESRRA, RARB, NR3C1, NR5A2, NR2C2, RARG, NR4A2, AR, PGR, NR2E1, NR2F2, VDR, NR5A1, THRB, NR1D2, THRA, RORC, RXRG, RORA, PPARD, NR2F1, PPARG, ROR1, NR0B1, NR4A1, RXRA, ESR2, NR1H2, NR1H3, RARA, ESR1, NR1I2, NR2F6, PPARA, HNF4A, ESRRB, NR1I3

Metabolites: retinoic acid, estrogen, Oxysterols, progesterone, d3 vitamins

Diagram labels: NR0 SUPERFAMILY; NR1 SUPERFAMILY; Thyroid Receptor; Retinoic Acid Receptor; Orphan Receptor; Peroxisome Proliferator Activated Receptor; Orphan Nuclear Receptor; Nuclear Receptor ROR; Oxysterols Receptor; Vitamin D3 Receptor; NR2 SUPERFAMILY; Hepatocyte Nuclear Factor; Retinoic Acid Receptor RXR; Coup Transcription Factor; Nuclear receptor TLX; NR3 SUPERFAMILY; NR5 SUPERFAMILY; NR4 SUPERFAMILY; Glucocorticoid Receptor; Estrogen Receptor; Steroid Hormone Receptor; Steroidogenic Receptor; Progesterone Receptor; Androgen Receptor
References:
- Nagy L et al. (2006) Twenty years of nuclear receptors: Conference on Nuclear Receptors: from Chromatin to Disease. EMBO Rep. PMID 16729019